Olig2
Organism: Rattus norvegicus (translated from human by orthology)
Identifier: G3V612

Regulation collected from pathway and interaction resources:
- Phosphorylation at Ser10 by Gsk3b [PhosphoSite]
- Phosphorylation at Ser13 by Csnk2b [PhosphoSite]
- Phosphorylation at Ser14 by Cdk2 [PhosphoSite]